Porphyrin metabolism - Phascolarctos cinereus (koala)
KEGG pathway pcw00860
Organism: Phascolarctos cinereus (koala) (Eukaryotes > Animals > Mammals > other Metatheria)
Genes are placed on KEGG's reference pathway by orthology. The organism may not use every step.
Class: Metabolism > Metabolism of cofactors and vitamins

Porphyrins are a group of chemical compounds with the backbone ring structure consisting of four linked pyrrole units. Metal complexes of porphyrins, as well as those of corrinoids with the one-carbon shorter ring structure, play important biological roles. They include iron-containing heme, magnesium-containing chlorophyll, nickel-containing coenzyme F430 and cobalt-containing cobamide (such as vitamin B12 coenzyme) as shown in this map.

[Heme biosynthesis, animals and fungi, glycine => heme (module M00868, complete in this genome)]
1. Glycine => 5-Aminolevulinate. Succinyl-CoA + Glycine <=> 5-Aminolevulinate + CoA + CO2 (R00830, EC 2.3.1.37). Catalysed by 5-aminolevulinate synthase: ALAS2 (110203448), ALAS1 (110197537).
2. 5-Aminolevulinate => Porphobilinogen. 2 5-Aminolevulinate <=> Porphobilinogen + 2 H2O (R00036, EC 4.2.1.24). Catalysed by porphobilinogen synthase: ALAD (110193617).
3. Porphobilinogen => Hydroxymethylbilane. 4 Porphobilinogen + H2O <=> Hydroxymethylbilane + 4 Ammonia (R00084, EC 2.5.1.61). Catalysed by hydroxymethylbilane synthase: HMBS (110207213).
4. Hydroxymethylbilane => Uroporphyrinogen III. Hydroxymethylbilane <=> Uroporphyrinogen III + H2O (R03165, EC 4.2.1.75). Catalysed by uroporphyrinogen-III synthase: UROS (110198986).
5. Uroporphyrinogen III => Coproporphyrinogen III. Uroporphyrinogen III <=> Coproporphyrinogen III + 4 CO2 (R03197, EC 4.1.1.37). Catalysed by uroporphyrinogen decarboxylase: UROD (110209271).
6. Coproporphyrinogen III => Protoporphyrinogen IX. Coproporphyrinogen III + Oxygen <=> Protoporphyrinogen IX + 2 CO2 + 2 H2O (R03220, EC 1.3.3.3). Catalysed by coproporphyrinogen III oxidase: CPOX (110202006).
7. Protoporphyrinogen IX => Protoporphyrin. Protoporphyrinogen IX + 3 Oxygen <=> Protoporphyrin + 3 Hydrogen peroxide (R03222, EC 1.3.3.4). Catalysed by protoporphyrinogen/coproporphyrinogen III oxidase: PPOX (110197944).
8. Protoporphyrin => Heme. Protoporphyrin + Fe2+ <=> Heme + 2 H+ (R00310, EC 4.98.1.1). Catalysed by protoporphyrin/coproporphyrin ferrochelatase: FECH (110214033).

[Heme biosynthesis, bacteria, glutamyl-tRNA => coproporphyrin III => heme (module M00926, partly present)]
1. L-Glutamyl-tRNA(Glu) => (S)-4-Amino-5-oxopentanoate. Reaction R04109. No gene is listed for this step.
2. (S)-4-Amino-5-oxopentanoate => 5-Aminolevulinate. Reaction R02272. No gene is listed for this step.
3. 5-Aminolevulinate => Porphobilinogen. Reaction R00036 (ALAD), as in step 2 of module M00868.
4. Porphobilinogen => Hydroxymethylbilane. Reaction R00084 (HMBS), as in step 3 of module M00868.
5. Hydroxymethylbilane => Uroporphyrinogen III. Reaction R03165 (UROS), as in step 4 of module M00868.
6. Uroporphyrinogen III => Coproporphyrinogen III. Reaction R03197 (UROD), as in step 5 of module M00868.
7. Coproporphyrinogen III => Coproporphyrin III. Coproporphyrinogen III + 3 Oxygen <=> Coproporphyrin III + 3 Hydrogen peroxide (R04178, EC 1.3.3.15). Catalysed by protoporphyrinogen/coproporphyrinogen III oxidase: PPOX.
8. Coproporphyrin III => Fe-coproporphyrin III. Fe-coproporphyrin III + 2 H+ <=> Coproporphyrin III + Fe2+ (R11329, EC 4.99.1.9). Catalysed by protoporphyrin/coproporphyrin ferrochelatase: FECH.
9. Fe-coproporphyrin III => Heme. Reaction R11522. No gene is listed for this step.

[Further reactions]
* L-Glutamate => L-Glutamyl-tRNA(Glu). tRNA(Glu) + L-Glutamate + ATP <=> L-Glutamyl-tRNA(Glu) + Diphosphate + AMP (R05578, EC 6.1.1.17). Catalysed by glutamyl-tRNA synthetase: EARS2 (110202434); bifunctional glutamyl/prolyl-tRNA synthetase: EPRS1 (110205560).
* Cob(II)yrinate a,c diamide => Adenosyl cobyrinate a,c diamide. 2 ATP + 2 Cob(II)yrinate a,c diamide + [Reduced NADPH---hemoprotein reductase] <=> 2 Triphosphate + 2 Adenosyl cobyrinate a,c diamide + [Oxidized NADPH---hemoprotein reductase] (R12184, EC 2.5.1.17). Catalysed by cob(I)alamin adenosyltransferase: MMAB (110222851).
* Cob(I)yrinate a,c diamide => Adenosyl cobyrinate a,c diamide. Cob(I)yrinate a,c diamide + ATP <=> Adenosyl cobyrinate a,c diamide + Triphosphate (R05220, EC 2.5.1.17). Catalysed by cob(I)alamin adenosyltransferase: MMAB.
* Uroporphyrinogen I => Coproporphyrinogen I. Uroporphyrinogen I <=> Coproporphyrinogen I + 4 CO2 (R04972, EC 4.1.1.37). Catalysed by uroporphyrinogen decarboxylase: UROD.
* Heme <=> Biliverdin + Fe2+. Heme + 3 [Reduced NADPH---hemoprotein reductase] + 3 Oxygen <=> Biliverdin + CO + Fe2+ + 3 [Oxidized NADPH---hemoprotein reductase] + 3 H2O (R00311, EC 1.14.14.18). Catalysed by heme oxygenase 1: HMOX1 (110205714); heme oxygenase 2: HMOX2 (110202456).
* Fe2+ => Fe3+. Oxygen + 4 Fe2+ + 4 H+ <=> 4 Fe3+ + 2 H2O (R00078, EC 1.16.3.1). Catalysed by ferritin heavy chain: FTH1 (110195439), 110200261, 110198783; ceruloplasmin: 110203323, 110204790; ferritin light chain: FTL (110219777); hephaestin: HEPH (110194745), HEPHL1 (110218178); frataxin: FXN (110218873).
* Biliverdin => Bilirubin. Bilirubin + NAD+ <=> Biliverdin + NADH + H+ (R02391, EC 1.3.1.24). Catalysed by biliverdin reductase: BLVRA (110204985); biliverdin reductase / flavin reductase: BLVRB (110202810).
* Bilirubin => Bilirubin beta-diglucuronide. 2 UDP-glucuronate + Bilirubin <=> 2 UDP + Bilirubin beta-diglucuronide (R02389, EC 2.4.1.17). Catalysed by glucuronosyltransferase: 110201908, 110217405, 110198831, 110204147, 110204150, 110204146, 110204389.
* Bilirubin beta-diglucuronide => D-Urobilinogen. Bilirubin beta-diglucuronide + 2 H2O + 3 Reduced acceptor <=> D-Urobilinogen + 2 D-Glucuronate + 3 Acceptor (R04979, EC 3.2.1.31). Catalysed by beta-glucuronidase: GUSB (110222146).
* Biliverdin => Bilirubin. Bilirubin + NADP+ <=> Biliverdin + NADPH + H+ (R02393, EC 1.3.1.24). Catalysed by biliverdin reductase: BLVRA; biliverdin reductase / flavin reductase: BLVRB.
* Heme => Cytochrome c. Cytochrome c <=> Apocytochrome c + Heme (R02480, EC 4.4.1.17). Catalysed by cytochrome c heme-lyase: HCCS (110221540).
* Heme => Heme O. Heme + H2O + trans,trans-Farnesyl diphosphate <=> Heme O + Diphosphate (R07411, EC 2.5.1.141). Catalysed by heme o synthase: COX10 (110193949).
* Heme O => Heme A. Heme O + H2O + 2 Acceptor <=> Heme A + 2 Reduced acceptor (R07412, EC 1.17.99.9). Catalysed by heme a synthase: COX15 (110215471).
* Cob(I)alamin => Cobamide coenzyme. ATP + Cob(I)alamin <=> Triphosphate + Cobamide coenzyme (R01492, EC 2.5.1.17). Catalysed by cob(I)alamin adenosyltransferase: MMAB.
* Cobinamide => Adenosyl cobinamide. ATP + Cobinamide <=> Triphosphate + Adenosyl cobinamide (R07268, EC 2.5.1.17). Catalysed by cob(I)alamin adenosyltransferase: MMAB.

[Compounds on the reference map, across all species]
L-Glutamate; Heme; Glycine; L-Threonine; Cobamide coenzyme; 5-Aminolevulinate; Bilirubin; Biliverdin; Cytochrome c; Cob(II)alamin; Siroheme; Cob(I)alamin; Porphobilinogen; Aquacob(III)alamin; Hydroxymethylbilane; Uroporphyrinogen III; Protoporphyrinogen IX; Hemoglobin; Chlorophyllide; Protoporphyrin; Precorrin 2; Uroporphyrin III; 4,5-Dioxopentanoate; Cyanocobalamin; Protochlorophyllide; L-Glutamyl-tRNA(Glu); Transferrin[Fe(II)]2; Dimethylbenzimidazole; Transferrin[Fe(III)]2; (R)-1-Aminopropan-2-ol; Coproporphyrinogen III; Aminoimidazole ribotide; Magnesium protoporphyrin; (S)-4-Amino-5-oxopentanoate; D-1-Aminopropan-2-ol O-phosphate; Magnesium protoporphyrin monomethyl ester; N1-(5-Phospho-alpha-D-ribosyl)-5,6-dimethylbenzimidazole; Chlorophyll a; Chlorophyll b; Uroporphyrinogen I; Uroporphyrin I; Coproporphyrinogen I; Coproporphyrin I; Coproporphyrin III; Precorrin 3A; Cobyrinate; Cobinamide; alpha-Ribazole; Coenzyme F430; Sirohydrochlorin; Apoferritin; Apotransferrin; Oxyhemoglobin; Myoglobin; Cytochrome a; Catalase; Peroxidase; (3Z)-Phycocyanobilin; Bilirubin beta-diglucuronide; L-Urobilinogen; I-Urobilinogen; D-Urobilinogen; L-Urobilin; Urobilin; D-Urobilin; Pheophytin a; Bacteriopheophytin; (3Z)-Phycoerythrobilin; (3Z)-Phytochromobilin; Precorrin 6Y; Precorrin 6X; Hydrogenobyrinate; Precorrin 3B; Precorrin 4; Precorrin 8X; Precorrin 5; Hydrogenobyrinate a,c diamide; Cob(II)yrinate a,c diamide; Cob(I)yrinate a,c diamide; Adenosyl cobyrinate a,c diamide; Adenosyl cobyrinate hexaamide; Adenosyl cobinamide; Adenosyl cobinamide phosphate; Adenosine-GDP-cobinamide; Bacteriochlorophyll a; Bacteriochlorophyll b; Cobalt-sirohydrochlorin; Cobalt-precorrin 4; Cobalt-precorrin 6; Cobalt-dihydro-precorrin 6; Cobalt-precorrin 8; 15,16-Dihydrobiliverdin; 13(1)-Hydroxy-magnesium-protoporphyrin IX 13-monomethyl ester; 13(1)-Oxo-magnesium-protoporphyrin IX 13-monomethyl ester; Divinylprotochlorophyllide; Divinyl chlorophyllide a; Divinylchlorophyll a; Zn-Bacteriochlorophyll a; L-Threonine O-3-phosphate; Fe2+; Fe3+; Heme A; Heme O; Cobalt-precorrin 5A; Cobalt-precorrin 5B; Cobalt-precorrin 7; 7(1)-Hydroxychlorophyllide a; Chlorophyllide b; Cobalt-factor III; Pheophorbide a; Red chlorophyll catabolite; Pyropheophorbide a; Primary fluorescent chlorophyll catabolite; 7(1)-Hydroxychlorophyll a; 3-Vinylbacteriochlorophyllide a; 3-Hydroxyethylbacteriochlorophyllide a; 3-Hydroxyethylchlorophyllide a; Bacteriochlorophyllide a; Bacteriochlorophyllide b; 8-Ethyl-12-methyl-3-vinylbacteriochlorophyllide d; Bacteriochlorophyllide d; Bacteriochlorophyllide c; Bacteriochlorophyll d; Bacteriochlorophyll c; Ferritin; 5-Oxo-delta-bilirubin; Geranylgeranyl bacteriochlorophyllide a; Fe-coproporphyrin III; 8,12-Diethyl-3-vinylbacteriochlorophyllide d; 12-Ethyl-8-propyl-3-vinylbacteriochlorophyllide d; 12-Ethyl-8-isobutyl-3-vinylbacteriochlorophyllide d; 8-Ethyl-12-methylbacteriochlorophyllide d; 8,12-Diethylbacteriochlorophyllide d; 12-Ethyl-8-propylbacteriochlorophyllide d; 12-Ethyl-8-isobutylbacteriochlorophyllide d; Geranylgeranyl bacteriochlorophyllide b; Nickel-sirohydrochlorin; Nickel-sirohydrochlorin a,c-diamide; 15,17(3)-Seco-F430-17(3)-acid; Bacteriochlorophyllide e; Biliverdin-IX-delta; Biliverdin-IX-beta; 5-Hydroxybenzimidazole; 12,18-Didecarboxysiroheme; Dihydro-heme d1; Heme d1; 5-Methoxybenzimidazole; 5-Methoxy-6-methylbenzimidazole

[Modules complete in this genome]
* Heme biosynthesis, animals and fungi, glycine => heme (M00868)

[Related pathways]
* Purine metabolism; Alanine, aspartate and glutamate metabolism; Glycine, serine and threonine metabolism; Riboflavin metabolism
